# Secondary metabolism > terpenoids > cycloartenol biosynthesis

Organism: Chara braunii
Source: MapMan bin assignment (PLAZA 5.0)

Secondary metabolism > terpenoids > cycloartenol biosynthesis > squalene synthase (1):
CBR_g25856

Secondary metabolism > terpenoids > cycloartenol biosynthesis > squalene epoxidase (2):
CBR_g34714, CBR_g61482

Secondary metabolism > terpenoids > cycloartenol biosynthesis > cycloartenol synthase (1):
CBR_g17826

Identifier: 9.1.5
Parent bin: Secondary metabolism > terpenoids
Child terms with annotated genes: Secondary metabolism > terpenoids > cycloartenol biosynthesis > squalene synthase (1); Secondary metabolism > terpenoids > cycloartenol biosynthesis > squalene epoxidase (2); Secondary metabolism > terpenoids > cycloartenol biosynthesis > cycloartenol synthase (1)
